Lipid A biosynthesis in Thermobaculum terrenum ATCC BAA-798

Genome GCF_000025005.1 (Chloroflexota); 1 of 9 orthologous groups present.

- LpxP, Palmitoleoyl-ACP: Kdo2-lipid-IV acyltransferase (COG1560; EC 2.3.1.242): TTER_RS05050 (WP_012874950.1, 290 aa)
Not found in this genome: LpxA (COG1043), LpxC (COG0774), LpxD (COG1044), LpxB (COG0763), LpxK (COG1663), KdsA (COG2877), KdsB (COG1212), KdtA (COG1519)
